Phospholipid metabolism in Albidovulum denitrificans

Class: Lipid metabolism. Proteins placed by automatic annotation (unreviewed entries).

Member: acyl phosphate:glycerol-3-phosphate acyltransferase (EC 2.3.1.275). Genes: plsY (LX70_03110, A0A2S8S4Q7)
  an acyl phosphate + sn-glycerol 3-phosphate = a 1-acyl-sn-glycero-3-phosphate + phosphate [RHEA:34075]
Member: phosphate acyltransferase (EC 2.3.1.274). Genes: plsX (LX70_01534, A0A2S8SA61)
  a fatty acyl-[ACP] + phosphate = an acyl phosphate + holo-[ACP] [RHEA:42292]
